Acetyl-CoA biosynthesis in Acinetobacter defluvii

Class: Metabolic intermediate biosynthesis. Proteins placed by automatic annotation (unreviewed entries).

Sub-pathway: acetyl-CoA from acetate
Step 1 of 2: acetate kinase (EC 2.7.2.1). Genes: ackA (DJ533_16355, A0A2S2FGV5)
  acetate + ATP = acetyl phosphate + ADP [RHEA:11352]
Step 2 of 2: phosphate acetyltransferase (EC 2.3.1.8). Genes: DJ533_16360 (A0A2S2FGD4)
  acetyl-CoA + phosphate = acetyl phosphate + CoA [RHEA:19521]
